Organism: Rhynchosporium agropyri. Proteins placed by automatic annotation (unreviewed entries).

Member: phosphatidylethanolamine N-methyltransferase (EC 2.1.1.17). Genes: RAG0_00729 (A0A1E1JTW7)
  a 1,2-diacyl-sn-glycero-3-phosphoethanolamine + S-adenosyl-L-methionine = a 1,2-diacyl-sn-glycero-3-phospho-N-methylethanolamine + S-adenosyl-L-homocysteine + H(+) [RHEA:11164]
Member: phosphatidyl-N-methylethanolamine N-methyltransferase (EC 2.1.1.71). Genes: RAG0_11198 (A0A1E1L337)
  a 1,2-diacyl-sn-glycero-3-phospho-N-methylethanolamine + S-adenosyl-L-methionine = a 1,2-diacyl-sn-glycero-3-phospho-N,N-dimethylethanolamine + S-adenosyl-L-homocysteine + H(+) [RHEA:32735]
  a 1,2-diacyl-sn-glycero-3-phospho-N,N-dimethylethanolamine + S-adenosyl-L-methionine = a 1,2-diacyl-sn-glycero-3-phosphocholine + S-adenosyl-L-homocysteine + H(+) [RHEA:32739]

Pathway: phosphatidylcholine biosynthesis (phospholipid metabolism) in Rhynchosporium agropyri.
